Thiamine diphosphate biosynthesis in Leptospira jelokensis

Class: Cofactor biosynthesis. Proteins placed by automatic annotation (unreviewed entries).

Sub-pathway: 4-methyl-5-(2-phosphoethyl)-thiazole from 5-(2-hydroxyethyl)-4-methylthiazole
Step 1 of 1: hydroxyethylthiazole kinase (EC 2.7.1.50). Genes: thiM (EHQ62_06925, A0A4Z1A3U6)
  5-(2-hydroxyethyl)-4-methylthiazole + ATP = 4-methyl-5-(2-phosphooxyethyl)-thiazole + ADP + H(+) [RHEA:24212]

Sub-pathway: thiamine phosphate from 4-amino-2-methyl-5-diphosphomethylpyrimidine and 4-methyl-5-(2-phosphoethyl)-thiazole
Step 1 of 1: thiamine phosphate synthase (EC 2.5.1.3). Genes: thiE (EHQ62_06930, A0A4Z1A889)
  2-(2-carboxy-4-methylthiazol-5-yl)ethyl phosphate + 4-amino-2-methyl-5-(diphosphooxymethyl)pyrimidine + 2 H(+) = thiamine phosphate + CO2 + diphosphate [RHEA:47848]
  4-methyl-5-(2-phosphooxyethyl)-thiazole + 4-amino-2-methyl-5-(diphosphooxymethyl)pyrimidine + H(+) = thiamine phosphate + diphosphate [RHEA:22328]
  2-[(2R,5Z)-2-carboxy-4-methylthiazol-5(2H)-ylidene]ethyl phosphate + 4-amino-2-methyl-5-(diphosphooxymethyl)pyrimidine + 2 H(+) = thiamine phosphate + CO2 + diphosphate [RHEA:47844]

Sub-pathway: thiamine diphosphate from thiamine phosphate
Step 1 of 1: thiamine-phosphate kinase (EC 2.7.4.16). Genes: thiL (EHQ62_05950, A0A4Z1A1X1)
  thiamine phosphate + ATP = thiamine diphosphate + ADP [RHEA:15913]

Not placed at a step:
Member: phosphomethylpyrimidine synthase (EC 4.1.99.17). Genes: thiC (EHQ62_01305, A0A4Z1A3K3)
  5-amino-1-(5-phospho-beta-D-ribosyl)imidazole + S-adenosyl-L-methionine = 4-amino-2-methyl-5-(phosphooxymethyl)pyrimidine + CO + 5'-deoxyadenosine + formate + L-methionine + 3 H(+) [RHEA:24840]
